Pathway: Biosynthesis of vancomycin group antibiotics - Actinoalloteichus sp. GBA129-24
KEGG pathway acti01055
Organism: Actinoalloteichus sp. GBA129-24 (Prokaryotes > Bacteria > Actinomycetota > Actinoalloteichus)
Projected from a reference pathway through KEGG orthologs, so not all of it need apply to this organism.
Class: Metabolism > Metabolism of terpenoids and polyketides

Reactions
dTDP-glucose => dTDP-4-oxo-6-deoxy-D-glucose. dTDP-glucose <=> dTDP-4-oxo-6-deoxy-D-glucose + H2O (R06513, EC 4.2.1.46). Catalysed by dTDP-glucose 4,6-dehydratase: UA75_10370, UA75_27275.
dTDP-4-oxo-6-deoxy-D-glucose => dTDP-3,4-dioxo-2,6-dideoxy-D-glucose. dTDP-4-oxo-6-deoxy-D-glucose <=> dTDP-3,4-dioxo-2,6-dideoxy-D-glucose + H2O (R05518, EC 4.2.1.159). Catalysed by dTDP-4-dehydro-6-deoxy-alpha-D-glucopyranose 2,3-dehydratase: UA75_05675, UA75_16845.
dTDP-3,4-dioxo-2,6-dideoxy-D-glucose => dTDP-3-amino-2,3,6-trideoxy-4-keto-D-glucose. dTDP-3,4-dioxo-2,6-dideoxy-D-glucose + L-Glutamate <=> dTDP-3-amino-2,3,6-trideoxy-4-keto-D-glucose + 2-Oxoglutarate (R06631, EC 2.6.1.-). Catalysed by dTDP-3-amino-2,3,6-trideoxy-4-keto-D-glucose/dTDP-3-amino-3,4,6-trideoxy-alpha-D-glucose/dTDP-2,6-dideoxy-D-kanosamine transaminase: UA75_05680.
dTDP-3-amino-2,3,6-trideoxy-4-keto-D-glucose => dTDP-3-amino-2,3,6-trideoxy-C-methyl-D-erythro-hexopyranos-4-ulose. dTDP-3-amino-2,3,6-trideoxy-4-keto-D-glucose + S-Adenosyl-L-methionine <=> dTDP-3-amino-2,3,6-trideoxy-C-methyl-D-erythro-hexopyranos-4-ulose + S-Adenosyl-L-homocysteine (R06627). Catalysed by methylation protein EvaC: UA75_05805.
dTDP-3-amino-2,3,6-trideoxy-C-methyl-D-erythro-hexopyranos-4-ulose <=> dTDP-L-4-oxovancosamine (R06628, EC 5.1.3.-). Catalysed by 5-epimerase: UA75_05670, UA75_16855.
3,5-Dihydroxyphenylglyoxylate => 3,5-Dihydroxy-phenylglycine. 3,5-Dihydroxy-phenylglycine + 2-Oxoglutarate <=> 3,5-Dihydroxyphenylglyoxylate + L-Glutamate (R06634, EC 2.6.1.103). Catalysed by (S)-3,5-dihydroxyphenylglycine transaminase: UA75_15375.
L-Tyrosine + 4-Hydroxyphenylglyoxylate => 3-(4-Hydroxyphenyl)pyruvate + L-4-Hydroxyphenylglycine. 4-Hydroxyphenylglyoxylate + L-Tyrosine <=> L-4-Hydroxyphenylglycine + 3-(4-Hydroxyphenyl)pyruvate (R06626, EC 2.6.1.103). Catalysed by (S)-3,5-dihydroxyphenylglycine transaminase: UA75_15375.
3-(4-Hydroxyphenyl)pyruvate => (S)-4-Hydroxymandelate. 3-(4-Hydroxyphenyl)pyruvate + Oxygen <=> (S)-4-Hydroxymandelate + CO2 (R06632, EC 1.13.11.46). Catalysed by 4-hydroxymandelate synthase: UA75_15380.
(S)-4-Hydroxymandelate => 4-Hydroxyphenylglyoxylate. (S)-4-Hydroxymandelate + Oxygen <=> 4-Hydroxyphenylglyoxylate + Hydrogen peroxide (R06633, EC 1.1.3.46). Catalysed by 4-hydroxymandelate oxidase: UA75_15340.

Other genes on the map
UA75_18105: flavin-dependent dehydrogenase [K16431; EC 1.14.19.-]
